Organism: Maribacter cobaltidurans. Proteins placed by automatic annotation (unreviewed entries).

Sub-pathway: L-serine from 3-phospho-D-glycerate
Step 1 of 3: phosphoglycerate dehydrogenase (EC 1.1.1.95); 2-oxoglutarate reductase (EC 1.1.1.399). Genes: CJ263_17840 (A0A223V9C5)
  (2R)-3-phosphoglycerate + NAD(+) = 3-phosphooxypyruvate + NADH + H(+) [RHEA:12641]
  (R)-2-hydroxyglutarate + NAD(+) = 2-oxoglutarate + NADH + H(+) [RHEA:49612]
Step 2 of 3: phosphoserine transaminase (EC 2.6.1.52). Genes: serC (CJ263_18830, A0A223V9X2)
  O-phospho-L-serine + 2-oxoglutarate = 3-phosphooxypyruvate + L-glutamate [RHEA:14329]
  4-(phosphooxy)-L-threonine + 2-oxoglutarate = (R)-3-hydroxy-2-oxo-4-phosphooxybutanoate + L-glutamate [RHEA:16573]

Pathway: L-serine biosynthesis (amino-acid biosynthesis) in Maribacter cobaltidurans.
